Organism: Lotus japonicus
Source: MapMan bin assignment (PLAZA 5.0)

Genes assigned to this bin (1):
- Lj3g0018542

MapMan bin: RNA processing > RNA 3'-end processing > mRNA polyadenylation > Cleavage and Polyadenylation Specificity Factor (CPSF) complex > component Pfs2/FY
Identifier: 16.3.1.2.7
Parent bin: RNA processing > RNA 3'-end processing > mRNA polyadenylation > Cleavage and Polyadenylation Specificity Factor (CPSF) complex
